NAD(+) biosynthesis in Treponema maltophilum ATCC 51939

Class: Cofactor biosynthesis. Proteins placed by automatic annotation (unreviewed entries).

Sub-pathway: nicotinate D-ribonucleotide from nicotinate
Step 1 of 1: nicotinate phosphoribosyltransferase (EC 6.3.4.21). Genes: HMPREF9194_00691 (S3L0T1)
  5-phospho-alpha-D-ribose 1-diphosphate + nicotinate + ATP + H2O = nicotinate beta-D-ribonucleotide + ADP + phosphate + diphosphate [RHEA:36163]

Sub-pathway: deamido-NAD(+) from nicotinate D-ribonucleotide
Step 1 of 1: nicotinate-nucleotide adenylyltransferase (EC 2.7.7.18). Genes: nadD (HMPREF9194_01381, S3K297)
  nicotinate beta-D-ribonucleotide + ATP + H(+) = deamido-NAD(+) + diphosphate [RHEA:22860]

Sub-pathway: NAD(+) from deamido-NAD(+) (L-Gln route)
Step 1 of 1: NAD(+) synthase (glutamine-hydrolyzing) (EC 6.3.5.1). Genes: HMPREF9194_01279 (S3KFE7)
  deamido-NAD(+) + L-glutamine + ATP + H2O = L-glutamate + AMP + diphosphate + NAD(+) + H(+) [RHEA:24384]
